1,6-anhydro-N-acetylmuramate degradation in Streptomyces bingchenggensis BCW-1

Class: Amino-sugar metabolism. Proteins placed by automatic annotation (unreviewed entries).

Member: anhydro-N-acetylmuramic acid kinase (EC 2.7.1.170). Genes: anmK (SBI_00907, D7C640)
  1,6-anhydro-N-acetyl-beta-muramate + ATP + H2O = N-acetyl-D-muramate 6-phosphate + ADP + H(+) [RHEA:24952]
